Tetrahydrofolate biosynthesis in Camellia sinensis

Class: Cofactor biosynthesis. Proteins placed by automatic annotation (unreviewed entries).

Sub-pathway: 2-amino-4-hydroxy-6-hydroxymethyl-7,8-dihydropteridine diphosphate from 7,8-dihydroneopterin triphosphate
Step 3 of 4: dihydroneopterin aldolase (EC 4.1.2.25). Genes: HYC85_025353 (A0A7J7GB83)
  7,8-dihydroneopterin = 6-hydroxymethyl-7,8-dihydropterin + glycolaldehyde [RHEA:10540]

Sub-pathway: 4-aminobenzoate from chorismate
Step 1 of 2: aminodeoxychorismate synthase (EC 2.6.1.85). Genes: HYC85_005236 (A0A7J7I0G2)
  chorismate + L-glutamine = 4-amino-4-deoxychorismate + L-glutamate [RHEA:11672]

Sub-pathway: 7,8-dihydrofolate from 2-amino-4-hydroxy-6-hydroxymethyl-7,8-dihydropteridine diphosphate and 4-aminobenzoate
Step 1 of 2: dihydropteroate synthase (EC 2.5.1.15); 2-amino-4-hydroxy-6-hydroxymethyldihydropteridine diphosphokinase (EC 2.7.6.3). Genes: HYC85_030899 (A0A7J7FSK4), HYC85_015625 (A0A7J7GYF2)
  (7,8-dihydropterin-6-yl)methyl diphosphate + 4-aminobenzoate = 7,8-dihydropteroate + diphosphate [RHEA:19949]
  6-hydroxymethyl-7,8-dihydropterin + ATP = (7,8-dihydropterin-6-yl)methyl diphosphate + AMP + H(+) [RHEA:11412]

Sub-pathway: 5,6,7,8-tetrahydrofolate from 7,8-dihydrofolate
Step 1 of 1: dihydrofolate reductase (EC 1.5.1.3); thymidylate synthase (EC 2.1.1.45). Genes: HYC85_013176 (A0A7J7H2N9), HYC85_008633 (A0A7J7HTQ3)
  (6S)-5,6,7,8-tetrahydrofolate + NADP(+) = 7,8-dihydrofolate + NADPH + H(+) [RHEA:15009]
  dUMP + (6R)-5,10-methylene-5,6,7,8-tetrahydrofolate = 7,8-dihydrofolate + dTMP [RHEA:12104]
